(R)-noradrenaline biosynthesis in Neogale vison

Class: Catecholamine biosynthesis. Proteins placed by automatic annotation (unreviewed entries).

Sub-pathway: (R)-noradrenaline from dopamine
Step 1 of 1: dopamine beta-monooxygenase (EC 1.14.17.1). Genes: ENSNVIG00000019787.1 (A0A8C7BUC4)
  dopamine + 2 L-ascorbate + O2 = (R)-noradrenaline + 2 monodehydro-L-ascorbate radical + H2O [RHEA:19117]
